MapMan bin: Phytohormone action > salicylic acid > perception and signal transduction
Species: Sequoiadendron giganteum
Database: MapMan bin assignment (PLAZA 5.0)
Identifier: 11.8.2
Parent bin: Phytohormone action > salicylic acid
Child terms with annotated genes: Phytohormone action > salicylic acid > perception and signal transduction > receptor protein (NPR3/4) (2); Phytohormone action > salicylic acid > perception and signal transduction > receptor protein (NPR1) (2)

Phytohormone action > salicylic acid > perception and signal transduction > receptor protein (NPR3/4) (2):
SEGI_01449, SEGI_17319

Phytohormone action > salicylic acid > perception and signal transduction > receptor protein (NPR1) (2):
SEGI_17319, SEGI_01449
